Gut microbiome atlas model msp_0954: One carbon pool by folate
Organism: unclassified Sutterellaceae (metagenomic species pangenome msp_0954)
7 reactions.
The model file names no subsystems; reactions are grouped by the subsystem or pathway that their identifiers have in BiGG, VMH, KEGG or MetaCyc, so a group may be only a fragment of its pathway.

reaction | equation | compartment | EC | gene rule | PMID
5,10-methylenetetrahydrofolate:NADP+ oxidoreductase | NADP + 5-10-Methylenetetrahydrofolate <=> NADPH + 5-10-Methenyltetrahydrofolate | cytosol | 1.5.1.5 | - | -
5,10-Methenyltetrahydrofolate 5-hydrolase(decyclizing) | H2O + 5-10-Methenyltetrahydrofolate <=> H+ + 10-Formyltetrahydrofolate | cytosol | 3.5.4.9, 6.3.4.3 | - | -
10-Formyltetrahydrofolate:L-methionyl-tRNA N-formyltransferase | 10-Formyltetrahydrofolate + L-Methionyl-tRNA => H+ + Tetrahydrofolate + N-Formylmethionyl-tRNA | cytosol | 2.1.2.9 | - | -
Formate:tetrahydrofolate ligase (ADP-forming) | ATP + Formate + Tetrahydrofolate => ADP + Phosphate + 10-Formyltetrahydrofolate | cytosol | 3.5.4.9, 6.3.4.3 | - | -
5,6,7,8-Tetrahydrofolate:NAD+ oxidoreductase | 2 NAD + Tetrahydrofolate <=> 2 NADH + 2 H+ + Folate | cytosol | 1.5.1.3 | - | -
rxn03005 | H2O + 5-10-Methenyltetrahydrofolate + GAR => 2 H+ + Tetrahydrofolate + N-Formyl-GAR | cytosol | 2.1.2.2 | - | -
5-methyltetrahydrofolate:NAD+ oxidoreductase | NADH + H+ + 5-10-Methylenetetrahydrofolate => NAD + 5-Methyltetrahydrofolate | cytosol | 1.5.1.20 | - | -